A KEGG organism pathway
Organism: Xanthomonas axonopodis Xac29-1 (Prokaryotes > Bacteria > other Gammaproteobacteria > Xanthomonas)
The steps and any description are KEGG's general ones. This genome's genes are matched to them by orthology.
Only part of this genome's gene assignments is listed here.

Reactions:
  5-Fluoromuconolactone => 2-Maleylacetate. 5-Fluoromuconolactone + H2O <=> 2-Maleylacetate + Hydrofluoric acid (R08120, EC 3.1.1.45). Catalysed by carboxymethylenebutenolidase: XAC29_13950.
  4-Fluoromuconolactone => 2-Maleylacetate. 4-Fluoromuconolactone + H2O <=> 2-Maleylacetate + Hydrofluoric acid (R08121, EC 3.1.1.45). Catalysed by carboxymethylenebutenolidase: XAC29_13950.

Name of this pathway: Fluorobenzoate degradation - Xanthomonas axonopodis Xac29-1
KEGG pathway xao00364
Class: Metabolism > Xenobiotics biodegradation and metabolism
